Organism: Hyphomicrobium album. Proteins placed by automatic annotation (unreviewed entries).

Member: dTDP-4-dehydrorhamnose 3,5-epimerase (EC 5.1.3.13). Genes: rfbC (GIW81_06955, A0A6I3KEU4)
  dTDP-4-dehydro-6-deoxy-alpha-D-glucose = dTDP-4-dehydro-beta-L-rhamnose [RHEA:16969]
Member: dTDP-4-dehydrorhamnose reductase (EC 1.1.1.133). Genes: rfbD (GIW81_15505, A0A6I3KJ35)
  dTDP-beta-L-rhamnose + NADP(+) = dTDP-4-dehydro-beta-L-rhamnose + NADPH + H(+) [RHEA:21796]

Pathway: dTDP-L-rhamnose biosynthesis (carbohydrate biosynthesis) in Hyphomicrobium album.
